Glycerolipid metabolism - Crassaminicella profunda
KEGG pathway cprf00561
Organism: Crassaminicella profunda (Prokaryotes > Bacteria > Clostridia > Crassaminicella)
Genes are placed on KEGG's reference pathway by orthology. The organism may not use every step.
Class: Metabolism > Lipid metabolism

[Reactions]
  1-Acyl-sn-glycerol 3-phosphate => Phosphatidate. Phosphatidate + CoA <=> 1-Acyl-sn-glycerol 3-phosphate + Acyl-CoA (R02241, EC 2.3.1.51). Catalysed by 1-acyl-sn-glycerol-3-phosphate acyltransferase: K7H06_19230.
  Glycerol => sn-Glycerol 3-phosphate. ATP + Glycerol <=> ADP + sn-Glycerol 3-phosphate (R00847, EC 2.7.1.30). Catalysed by glycerol kinase: glpK (K7H06_11435), glpK (K7H06_18735).
  Acyl phosphate + sn-Glycerol 3-phosphate => 1-Acyl-sn-glycerol 3-phosphate. Acyl phosphate + sn-Glycerol 3-phosphate <=> 1-Acyl-sn-glycerol 3-phosphate + Orthophosphate (R12241, EC 2.3.1.275). Catalysed by acyl phosphate:glycerol-3-phosphate acyltransferase: plsY (K7H06_11410).
  1,2-Diacyl-sn-glycerol => Phosphatidate. ATP + 1,2-Diacyl-sn-glycerol <=> ADP + Phosphatidate (R02240, EC 2.7.1.107). Catalysed by diacylglycerol kinase (ATP): K7H06_06425; diacylglycerol kinase (ATP): K7H06_10050.
  1,2-Diacyl-sn-glycerol => 3-D-Glucosyl-1,2-diacylglycerol. UDP-glucose + 1,2-Diacyl-sn-glycerol <=> UDP + 3-D-Glucosyl-1,2-diacylglycerol (R02689, EC 2.4.1.315). Catalysed by processive 1,2-diacylglycerol beta-glucosyltransferase: K7H06_05540, K7H06_12290.
  3-D-Glucosyl-1,2-diacylglycerol => Diglucosyldiacylglycerol. 3-D-Glucosyl-1,2-diacylglycerol + UDP-glucose <=> Diglucosyldiacylglycerol + UDP (R04377, EC 2.4.1.315). Catalysed by processive 1,2-diacylglycerol beta-glucosyltransferase: K7H06_05540, K7H06_12290.
  Glycerol <=> Glycerone. Glycerol + NAD+ <=> Glycerone + NADH + H+ (R01034, EC 1.1.1.6). Catalysed by glycerol dehydrogenase: K7H06_13870.
  Glycerone => Glycerone phosphate. Phosphoenolpyruvate + Glycerone <=> Pyruvate + Glycerone phosphate (R01012, EC 2.7.1.121). Catalysed by phosphoenolpyruvate---glycerone phosphotransferase subunit DhaK: K7H06_15395, dhaK (K7H06_15430); phosphoenolpyruvate---glycerone phosphotransferase subunit DhaL: dhaL (K7H06_15400), dhaL (K7H06_15425).
  D-Glycerate => 2-Phospho-D-glycerate. D-Glycerate + ATP <=> 2-Phospho-D-glycerate + ADP (R08572, EC 2.7.1.165). Catalysed by glycerate 2-kinase: K7H06_15465.
  Acyl-[acyl-carrier protein] => Acyl phosphate. Acyl-[acyl-carrier protein] + Orthophosphate <=> Acyl phosphate + Acyl-carrier protein (R12240, EC 2.3.1.274). Catalysed by phosphate acyltransferase: plsX (K7H06_09355).
